K4BZT8
Organism: Solanum lycopersicum

Ligands in cell-cell communication lists:
1. K4BM57: listed by PlantPhoneDB; from orthologs
2. K4C792: listed by PlantPhoneDB; from orthologs
3. K4D3B7: listed by PlantPhoneDB; from orthologs
4. K4D3X0: listed by PlantPhoneDB; from orthologs
5. K4D3Z9: listed by PlantPhoneDB; from orthologs
6. K4DEV8: listed by PlantPhoneDB; from orthologs
7. LIN7: listed by PlantPhoneDB; from orthologs
8. Lin6: listed by PlantPhoneDB; from orthologs
9. lin5: listed by PlantPhoneDB; from orthologs